N(7)-methylguanine-tRNA biosynthesis in Geoalkalibacter ferrihydriticus DSM 17813

Class: tRNA modification. Proteins placed by automatic annotation (unreviewed entries).

Member: tRNA (guanine(46)-N(7))-methyltransferase (EC 2.1.1.33). Genes: trmB (GFER_11385, A0A0C2DRZ7)
  guanosine(46) in tRNA + S-adenosyl-L-methionine = N(7)-methylguanosine(46) in tRNA + S-adenosyl-L-homocysteine [RHEA:42708]
